Pathway: Secondary bile acid biosynthesis - Pseudonocardia autotrophica
KEGG pathway paut00121
Organism: Pseudonocardia autotrophica (Prokaryotes > Bacteria > Actinomycetota > Pseudonocardia)
Derived from the reference map by orthology, which does not show that the pathway is active here.
Class: Metabolism > Lipid metabolism

Genes
  Pdca_52450: AMP-dependent synthetase [K15868; EC 6.2.1.7]
